A KEGG organism pathway
Organism: Tsuneonella dongtanensis (Prokaryotes > Bacteria > Alphaproteobacteria > Tsuneonella)
Projected from a reference pathway through KEGG orthologs, so not all of it need apply to this organism.

Reaction sequence 1 (genes listed for only part of it):
1. Sulfur-carrier protein => Adenylyl-[sulfur-carrier protein]. Reaction R07459. No gene is listed for this step.
2. Adenylyl-[sulfur-carrier protein] => Thiocarboxy-[sulfur-carrier protein]. Reaction R07461. No gene is listed for this step.
3. New starting compound: L-Tyrosine => Iminoglycine. Reaction R10246. No gene is listed for this step.
4. 1-Deoxy-D-xylulose 5-phosphate + Iminoglycine + Thiocarboxy-[sulfur-carrier protein] => 2-[(2R,5Z)-2-Carboxy-4-methylthiazol-5(2H)-ylidene]ethyl phosphate. 1-Deoxy-D-xylulose 5-phosphate + Iminoglycine + Thiocarboxy-[sulfur-carrier protein] <=> 2-[(2R,5Z)-2-Carboxy-4-methylthiazol-5(2H)-ylidene]ethyl phosphate + Sulfur-carrier protein + 2 H2O (R10247, EC 2.8.1.10). Catalysed by thiazole synthase: thiG (A6F68_00513).
5. 2-[(2R,5Z)-2-Carboxy-4-methylthiazol-5(2H)-ylidene]ethyl phosphate => 2-(2-Carboxy-4-methylthiazol-5-yl)ethyl phosphate. Reaction R09977. No gene is listed for this step.
6. New starting compound: Aminoimidazole ribotide => 4-Amino-2-methyl-5-(phosphooxymethyl)pyrimidine. Aminoimidazole ribotide + S-Adenosyl-L-methionine <=> 4-Amino-2-methyl-5-(phosphooxymethyl)pyrimidine + 5'-Deoxyadenosine + L-Methionine + Formate + CO (R03472, EC 4.1.99.17). Catalysed by phosphomethylpyrimidine synthase: thiC_2 (A6F68_02778).
7. 4-Amino-2-methyl-5-(phosphooxymethyl)pyrimidine => 4-Amino-5-hydroxymethyl-2-methylpyrimidine diphosphate. ATP + 4-Amino-2-methyl-5-(phosphooxymethyl)pyrimidine <=> ADP + 4-Amino-5-hydroxymethyl-2-methylpyrimidine diphosphate (R04509, EC 2.7.4.7). Catalysed by hydroxymethylpyrimidine/phosphomethylpyrimidine kinase: thiD (A6F68_01195).
8. 4-Amino-5-hydroxymethyl-2-methylpyrimidine diphosphate + 2-(2-Carboxy-4-methylthiazol-5-yl)ethyl phosphate => Thiamin monophosphate. 4-Amino-5-hydroxymethyl-2-methylpyrimidine diphosphate + 2-(2-Carboxy-4-methylthiazol-5-yl)ethyl phosphate <=> Thiamin monophosphate + Diphosphate + CO2 (R10712, EC 2.5.1.3). Catalysed by thiamine-phosphate pyrophosphorylase: thiE (A6F68_02046).
9. Thiamin monophosphate => Thiamin diphosphate. ATP + Thiamin monophosphate <=> ADP + Thiamin diphosphate (R00617, EC 2.7.4.16). Catalysed by thiamine-monophosphate kinase: thiL (A6F68_01438).

Reaction sequence 2 (genes listed for only part of it):
1. 5-(2-Hydroxyethyl)-4-methylthiazole => 4-Methyl-5-(2-phosphooxyethyl)thiazole. Reaction R04448. No gene is listed for this step.
2. New starting compound: 4-Amino-5-hydroxymethyl-2-methylpyrimidine => 4-Amino-2-methyl-5-(phosphooxymethyl)pyrimidine. ATP + 4-Amino-5-hydroxymethyl-2-methylpyrimidine <=> ADP + 4-Amino-2-methyl-5-(phosphooxymethyl)pyrimidine (R03471, EC 2.7.1.49). Catalysed by hydroxymethylpyrimidine/phosphomethylpyrimidine kinase: thiD.
3. 4-Amino-2-methyl-5-(phosphooxymethyl)pyrimidine => 4-Amino-5-hydroxymethyl-2-methylpyrimidine diphosphate. Reaction R04509 (thiD), as in step 7 of reaction sequence 1.
4. 4-Amino-5-hydroxymethyl-2-methylpyrimidine diphosphate + 4-Methyl-5-(2-phosphooxyethyl)thiazole => Thiamin monophosphate. 4-Amino-5-hydroxymethyl-2-methylpyrimidine diphosphate + 4-Methyl-5-(2-phosphooxyethyl)thiazole <=> Diphosphate + Thiamin monophosphate (R03223, EC 2.5.1.3). Catalysed by thiamine-phosphate pyrophosphorylase: thiE.

Further reactions:
Thiamin diphosphate => Thiamin triphosphate. Thiamin diphosphate + ADP <=> Thiamin triphosphate + AMP (R11319, EC 2.7.4.3). Catalysed by adenylate kinase: adk (A6F68_01299).
D-Glyceraldehyde 3-phosphate + Pyruvate => 1-Deoxy-D-xylulose 5-phosphate. Pyruvate + D-Glyceraldehyde 3-phosphate <=> 1-Deoxy-D-xylulose 5-phosphate + CO2 (R05636, EC 2.2.1.7). Catalysed by 1-deoxy-D-xylulose-5-phosphate synthase: dxs (A6F68_00656).
[Enzyme]-cysteine + L-Cysteine => [Enzyme]-S-sulfanylcysteine. [Enzyme]-cysteine + L-Cysteine <=> [Enzyme]-S-sulfanylcysteine + L-Alanine (R07460, EC 2.8.1.7). Catalysed by cysteine desulfurase: iscS_1 (A6F68_01583), iscS_2 (A6F68_01584).

The pathway described above: Thiamine metabolism - Tsuneonella dongtanensis
KEGG pathway ado00730
Class: Metabolism > Metabolism of cofactors and vitamins
